One subsystem of AGORA2 Mesorhizobium loti NZP2037, a genome-scale metabolic model of Mesorhizobium loti NZP2037, version 2.01: 14 reactions and 8 genes.
Reactions are grouped by the subsystem they have in other AGORA2 strains.

1. S-adenosylmethione:2-demthylmenaquinole methyltransferase (menaquinone 8), EC 2.1.1.163
   2-Demethylmenaquinol 8 + S-Adenosyl-L-methionine -> S-Adenosyl-L-homocysteine + H+ + Menaquinol 8  (cytoplasm)

2. S-adenosylmethione:2-demthylmenaquinone methyltransferase (menaquinone 8)
   2-Demethylmenaquinone 8 + S-Adenosyl-L-methionine <-> S-Adenosyl-L-homocysteine + H+ + Menaquinone 8  (cytoplasm)
   Genes: 935546.3.4549.peg

3. 3-demethylubiquinone-9 3-o-methyltransferase, EC 2.1.1.64
   S-Adenosyl-L-methionine + 2-Octaprenyl-3-methyl-5-hydroxy-6-methoxy-1,4-benzoquinone <-> S-Adenosyl-L-homocysteine + Ubiquinone-8  (cytoplasm)
   Genes: 935546.3.4736_11.peg or 935546.3.4736_11.peg

4. Chorismate pyruvate lyase, EC 4.1.3.40
   chorismate -> 4-hydroxybenzoate + Pyruvate  (cytoplasm)

5. Hydroxybenzoate octaprenyltransferase, EC 2.5.1.39
   4-hydroxybenzoate + all-trans-Octaprenyl diphosphate -> 3-Octaprenyl-4-hydroxybenzoate + Diphosphate  (cytoplasm)
   Genes: 935546.3.537_4.peg or 935546.3.5424_4.peg

6. Octaprenyl-hydroxybenzoate decarboxylase, EC 4.1.1.-
   3-Octaprenyl-4-hydroxybenzoate + H+ -> 2-Octaprenylphenol + CO2  (cytoplasm)
   Genes: 935546.3.7154_6.peg

7. R04987, EC 1.14.13.-
   2-Octaprenylphenol + H+ + NADPH + O2 -> 2-Octaprenyl-6-hydroxyphenol + H2O + NADP+  (cytoplasm)
   Genes: 935546.3.5359.peg

8. 2-octaprenyl-6-hydroxyphenol methylase, EC 2.1.1.222, 2.1.1.64
   2-Octaprenyl-6-hydroxyphenol + S-Adenosyl-L-methionine -> 2-Octaprenyl-6-methoxyphenol + S-Adenosyl-L-homocysteine + H+  (cytoplasm)
   Genes: 935546.3.4736_11.peg or 935546.3.4736_11.peg

9. 2-octaprenyl-6-methoxyphenol hydroxylase, EC 1.14.13.-
   2-Octaprenyl-6-methoxyphenol + O2 -> 2-Octaprenyl-6-methoxy-1,4-benzoquinone + H2O  (cytoplasm)
   Genes: 935546.3.1726.peg or 935546.3.5359.peg or 935546.3.9.peg

10. 2-octaprenyl-6-methoxyphenol hydroxylase (anaerobic), EC 1.14.13.-
   2-Octaprenyl-6-methoxyphenol + 2 ATP + 3 H2O + NAD+ -> 2-Octaprenyl-6-methoxy-1,4-benzoquinol + 2 ADP + 3 H+ + NADH + 2 phosphate  (cytoplasm)

11. 2-Octaprenyl-6-methoxy-benzoquinol methylase, EC 2.1.1.201
   2-Octaprenyl-6-methoxy-1,4-benzoquinol + S-Adenosyl-L-methionine -> 2-Octaprenyl-3-methyl-6-methoxy- 1,4-benzoquinol + S-Adenosyl-L-homocysteine + H+  (cytoplasm)

12. 2-Octaprenyl-3-methyl-6-methoxy-1,4-benzoquinol hydroxylase (anaerobic), EC 1.14.13.-
   2-Octaprenyl-3-methyl-6-methoxy- 1,4-benzoquinol + 2 ATP + 3 H2O + NAD+ -> 2-Octaprenyl-3-methyl-5-hydroxy-6-methoxy-1,4-benzoquinol + 2 ADP + 3 H+ + NADH + 2 phosphate  (cytoplasm)

13. 3-Dimethylubiquinonol 3-methyltransferase, EC 2.1.1.64
   2-Octaprenyl-3-methyl-5-hydroxy-6-methoxy-1,4-benzoquinol + S-Adenosyl-L-methionine -> S-Adenosyl-L-homocysteine + H+ + Ubiquinol-8  (cytoplasm)

14. 2-Octaprenylphenol hydroxylase (anaerobic)
   2-Octaprenylphenol + 2 ATP + 3 H2O + NAD+ -> 2-Octaprenyl-6-hydroxyphenol + 2 ADP + 3 H+ + NADH + 2 phosphate  (cytoplasm)

Genes: 935546.3.1726.peg, 935546.3.5359.peg, 935546.3.9.peg, 935546.3.4549.peg, 935546.3.4736_11.peg, 935546.3.537_4.peg, 935546.3.5424_4.peg, 935546.3.7154_6.peg

Subsystem: Ubiquinone and other terpenoid-quinone biosynthesis